Organism: Oceanithermus profundus DSM 14977. Proteins placed by automatic annotation (unreviewed entries).

Member: phosphopentomutase (EC 5.4.2.7). Genes: deoB (Ocepr_2179, E4UAC3)
  alpha-D-ribose 1-phosphate = D-ribose 5-phosphate [RHEA:18793]
  2-deoxy-alpha-D-ribose 1-phosphate = 2-deoxy-D-ribose 5-phosphate [RHEA:27658]

Pathway: 5-phospho-alpha-D-ribose 1-diphosphate biosynthesis (metabolic intermediate biosynthesis) in Oceanithermus profundus DSM 14977.
